Selenocompound metabolism - Temnothorax longispinosus
KEGG pathway tln00450
Organism: Temnothorax longispinosus (Eukaryotes > Animals > Insects > Hymenoptera)
Derived from the reference map by orthology, which does not show that the pathway is active here.
Only part of this genome's gene assignments is listed here.
Class: Metabolism > Metabolism of other amino acids

## Reactions
  Hydrogen selenide => Selenophosphoric acid. ATP + Hydrogen selenide + H2O <=> AMP + Selenophosphoric acid + Orthophosphate (R03595, EC 2.7.9.3). Catalysed by selenide, water dikinase: Sps1 (139821653).
  O-Phosphoseryl-tRNA(Sec) + Selenophosphoric acid => L-Selenocysteinyl-tRNA(Sec). O-Phosphoseryl-tRNA(Sec) + Selenophosphoric acid + H2O <=> L-Selenocysteinyl-tRNA(Sec) + 2 Orthophosphate (R08224, EC 2.9.1.2). Catalysed by O-phospho-L-seryl-tRNASec:L-selenocysteinyl-tRNA synthase: Secs (139822974).
  Selenate => Adenylyl selenate. ATP + Selenate <=> Diphosphate + Adenylyl selenate (R04929, EC 2.7.7.4). Catalysed by 3'-phosphoadenosine 5'-phosphosulfate synthase: 139819754, Papss (139819956).
  Se-Methyl-L-selenocysteine => Methaneselenol. Se-Methyl-L-selenocysteine + H2O <=> Pyruvate + Ammonia + Methaneselenol (R09366, EC 4.4.1.1, 4.4.1.13). Catalysed by kynurenine---oxoglutarate transaminase / cysteine-S-conjugate beta-lyase / glutamine---phenylpyruvate transaminase: Kyat (139819739); cystathionine gamma-lyase: Cth (139811030).
  Se-Methyl-L-selenocysteine => Methylselenopyruvate. Se-Methyl-L-selenocysteine + 4-Methylthio-2-oxobutanoic acid <=> Methylselenopyruvate + L-Methionine (R09373, EC 2.6.1.-). Catalysed by kynurenine---oxoglutarate transaminase / cysteine-S-conjugate beta-lyase / glutamine---phenylpyruvate transaminase: Kyat.
  L-Selenocystathionine => Selenohomocysteine. L-Selenocystathionine + H2O <=> Selenohomocysteine + Ammonia + Pyruvate (R04941, EC 4.4.1.13). Catalysed by kynurenine---oxoglutarate transaminase / cysteine-S-conjugate beta-lyase / glutamine---phenylpyruvate transaminase: Kyat.
  L-Selenomethionine => Methaneselenol. L-Selenomethionine + H2O <=> Methaneselenol + Ammonia + 2-Oxobutanoate (R04770, EC 4.4.1.1). Catalysed by cystathionine gamma-lyase: Cth.
  L-Selenomethionine => Selenomethionyl-tRNA(Met). ATP + L-Selenomethionine + tRNA(Met) <=> AMP + Diphosphate + Selenomethionyl-tRNA(Met) (R04773, EC 6.1.1.10). Catalysed by methionyl-tRNA synthetase: Metrs-m (139809087), Metrs (139819656).
  Selenite => Hydrogen selenide. Hydrogen selenide + 3 NADP+ + 3 H2O <=> Selenite + 3 NADPH + 5 H+ (R03596, EC 1.8.1.9). Catalysed by thioredoxin reductase (NADPH): Trxr1 (139809348).
  Methylselenic acid => Methaneselenol. 2 NADPH + 2 H+ + Methylselenic acid <=> 2 NADP+ + 2 H2O + Methaneselenol (R09372, EC 1.8.1.9). Catalysed by thioredoxin reductase (NADPH): Trxr1.
